Tyrosine, Tryptophan, and Phenylalanine Metabolism in Lactobacillus oeni DSM 19972
Subsystem of EMBL GEMs Lactobacillus oeni DSM 19972, a genome-scale metabolic model of Lactobacillus oeni DSM 19972. It holds 6 reactions and 5 genes.
The model file names no subsystems; reactions are grouped by the subsystem or pathway that their identifiers have in BiGG, VMH, KEGG or MetaCyc, so a group may be only a fragment of its pathway.

1. Chorismate mutase (CHORM), EC 5.4.99.5
   Chorismate → Prephenate  (cytosol)

2. Prephenate dehydrogenase (PPND), EC 1.3.1.12
   NAD+ + Prephenate → 3-(4-Hydroxyphenyl)pyruvate + CO2 + NADH  (cytosol)

3. Tyrosine transaminase (TYRTA), EC 2.6.1.1, 2.6.1.5, 2.6.1.57
   2-Oxoglutarate + L-Tyrosine ⇌ 3-(4-Hydroxyphenyl)pyruvate + L-Glutamate  (cytosol)
   Genes: WP_057895681.1 or WP_057896994.1 or WP_057896998.1

4. Phenylalanine transaminase (PHETA1), EC 2.6.1.9
   2-Oxoglutarate + L-Phenylalanine ⇌ L-Glutamate + Phenylpyruvate  (cytosol)
   Genes: WP_057895681.1 or WP_057896059.1 or WP_057896994.1 or WP_057896998.1

5. Prephenate dehydratase (PPNDH), EC 4.2.1.91
   H+ + Prephenate → CO2 + H2O + Phenylpyruvate  (cytosol)

6. Tryptophan synthase (indole) (TRPS2), EC 4.2.1.20
   Indole + L-Serine → H2O + L-Tryptophan  (cytosol)
   Genes: WP_057895690.1

Genes: WP_057895681.1, WP_057896059.1, WP_057896994.1, WP_057896998.1, WP_057895690.1